One subsystem of AGORA2 Bifidobacterium pseudocatenulatum ERR1203976, a genome-scale metabolic model of Bifidobacterium pseudocatenulatum ERR1203976, version 2.01: 39 reactions and 23 genes.

1. Adenylate Kinase, EC 2.7.4.3
   AMP + ATP <-> 2 ADP  (cytosol)
   Genes: ERR1203976.contigs.RAST.CDS.907

2. adenylate kinase (Inorganic triphosphate), EC 2.7.4.3
   AMP + triphosphate(5-) <-> ADP + Diphosphate  (cytosol)
   Genes: ERR1203976.contigs.RAST.CDS.907

3. Adenylate Cyclase, EC 4.6.1.1
   ATP -> 3,5-cyclic AMP(1-) + Diphosphate  (cytosol)
   Genes: (ERR1203976.contigs.RAST.CDS.1250 or ERR1203976.contigs.RAST.CDS.987) or (ERR1203976.contigs.RAST.CDS.1250 or ERR1203976.contigs.RAST.CDS.987)

4. ADPribose Diphosphatase, EC 3.6.1.13
   ADPribose + Water -> AMP + 2 proton + alpha-D-Ribose 5-phosphate  (cytosol)
   Genes: ERR1203976.contigs.RAST.CDS.504 or ERR1203976.contigs.RAST.CDS.316

5. Adenylosuccinate Synthase, EC 6.3.4.4
   L-aspartate + GTP + IMP -> N6-(1,2-Dicarboxyethyl)-AMP + GDP + 2 proton + hydrogenphosphate  (cytosol)
   Genes: ERR1203976.contigs.RAST.CDS.1230

6. 3, 5-Bisphosphate Nucleotidase, EC 3.1.3.7, 3.1.3.97
   Water + adenosine 3,5-bismonophosphate(4-) -> AMP + hydrogenphosphate  (cytosol)

7. ATPcytidine 5-Phosphotransferase, EC 2.7.1.213, 2.7.1.48
   ATP + Cytidine -> ADP + CMP + proton  (cytosol)
   Genes: ERR1203976.contigs.RAST.CDS.586

8. cytidine kinase (GTP), EC 2.7.1.213, 2.7.1.48
   Cytidine + GTP -> CMP + GDP + proton  (cytosol)
   Genes: ERR1203976.contigs.RAST.CDS.586

9. ITPcytidine 5-phosphotransferase, EC 2.7.4.14
   Cytidine + ITP(3-) -> CMP + proton + IDP(3-)  (cytosol)
   Genes: ERR1203976.contigs.RAST.CDS.1637

10. Cytidylate Kinase (CMP), EC 2.7.4.14, 2.7.4.25
   ATP + CMP <-> ADP + CDP  (cytosol)
   Genes: ERR1203976.contigs.RAST.CDS.1637

11. Nucleoside-Diphosphate Kinase (ATP:CDP), EC 2.7.4.6
   ATP + CDP <-> ADP + CTP  (cytosol)

12. dCTP deaminase, EC 3.5.4.13
   CTP + Water + proton -> Ammonium + UTP  (cytosol)
   Genes: ERR1203976.contigs.RAST.CDS.22

13. CTP Synthase (NH3), EC 6.3.4.2
   ATP + Ammonium + UTP -> ADP + CTP + 2 proton + hydrogenphosphate  (cytosol)
   Genes: ERR1203976.contigs.RAST.CDS.1802

14. ribonucleoside-triphosphate reductase (CTP), EC 1.17.4.2
   CTP + Reduced thioredoxin -> dCTP + Water + Oxidized thioredoxin  (cytosol)
   Genes: ERR1203976.contigs.RAST.CDS.207

15. dCTP deaminase, EC 3.5.4.13
   dCTP + Water + proton -> dUTP + Ammonium  (cytosol)
   Genes: ERR1203976.contigs.RAST.CDS.22

16. UTPcytidine 5-phosphotransferase, EC 2.7.1.48
   Cytidine + UTP -> CMP + proton + UDP  (cytosol)
   Genes: ERR1203976.contigs.RAST.CDS.586

17. Nucleoside-Diphosphate Kinase (ATP:UDP), EC 2.7.4.6
   ATP + UDP <-> ADP + UTP  (cytosol)

18. ribonucleoside-triphosphate reductase (UTP), EC 1.17.4.2
   Reduced thioredoxin + UTP -> dUTP + Water + Oxidized thioredoxin  (cytosol)
   Genes: ERR1203976.contigs.RAST.CDS.207

19. Ribonucleoside-Diphosphate Reductase (CDP), EC 1.17.4.1
   CDP + Reduced thioredoxin -> dCDP + Water + Oxidized thioredoxin  (cytosol)
   Genes: ERR1203976.contigs.RAST.CDS.1774 and ERR1203976.contigs.RAST.CDS.1776 and ERR1203976.contigs.RAST.CDS.1775

20. Cytidylate Kinase (dCMP), EC 2.7.4.13, 2.7.4.14, 2.7.4.25
   ATP + dCMP <-> ADP + dCDP  (cytosol)
   Genes: ERR1203976.contigs.RAST.CDS.1637

21. Deoxyguanylate Kinase (dGMP:ATP), EC 2.7.4.12, 2.7.4.13, 2.7.4.8
   ATP + dGMP <-> ADP + dGDP  (cytosol)
   Genes: ERR1203976.contigs.RAST.CDS.687

22. Guanosine ribohydrolase, EC 3.2.2.1
   Guanosine + Water -> Guanine + D-ribose  (cytosol)
   Genes: ERR1203976.contigs.RAST.CDS.711 or ERR1203976.contigs.RAST.CDS.1327 or ERR1203976.contigs.RAST.CDS.475

23. IMP Dehydrogenase, EC 1.1.1.205
   Water + IMP + Nicotinamide adenine dinucleotide -> proton + Nicotinamide adenine dinucleotide - reduced + Xanthosine 5-phosphate  (cytosol)
   Genes: ERR1203976.contigs.RAST.CDS.789

24. GMP Synthase, EC 6.3.5.2
   ATP + L-glutamine + Water + Xanthosine 5-phosphate -> AMP + L-glutamate + GMP + 2 proton + Diphosphate  (cytosol)
   Genes: ERR1203976.contigs.RAST.CDS.1042 or ERR1203976.contigs.RAST.CDS.1827

25. Guanylate Kinase (GMP:ATP), EC 2.7.4.8
   ATP + GMP <-> ADP + GDP  (cytosol)
   Genes: ERR1203976.contigs.RAST.CDS.687

26. guanylate kinase (GMPdATP), EC 2.7.4.8
   dATP + GMP <-> dADP + GDP  (cytosol)
   Genes: ERR1203976.contigs.RAST.CDS.687

27. ATP:AMP Phosphotransferase Ec:2.7.4.11
   ATP + dAMP(2-) <-> ADP + dADP  (cytosol)
   Genes: ERR1203976.contigs.RAST.CDS.907

28. Inosine hydrolase, EC 3.2.2.8
   Water + Inosine -> Hypoxanthine + D-ribose  (cytosol)
   Genes: ERR1203976.contigs.RAST.CDS.711 or ERR1203976.contigs.RAST.CDS.1327 or ERR1203976.contigs.RAST.CDS.475

29. Nucleoside-Diphosphate Kinase (ATP:GDP), EC 2.7.4.6
   ATP + GDP <-> ADP + GTP  (cytosol)

30. Ribonucleoside-Diphosphate Reductase (ADP), EC 1.17.4.1
   ADP + Reduced thioredoxin -> dADP + Water + Oxidized thioredoxin  (cytosol)
   Genes: ERR1203976.contigs.RAST.CDS.1775 and ERR1203976.contigs.RAST.CDS.1774 and ERR1203976.contigs.RAST.CDS.1776

31. Ribonucleoside-Diphosphate Reductase (GDP), EC 1.17.4.1
   GDP + Reduced thioredoxin -> dGDP + Water + Oxidized thioredoxin  (cytosol)
   Genes: ERR1203976.contigs.RAST.CDS.1776 and ERR1203976.contigs.RAST.CDS.1774 and ERR1203976.contigs.RAST.CDS.1775

32. Ribonucleoside-Diphosphate Reductase (UDP), EC 1.17.4.1
   Reduced thioredoxin + UDP -> dUDP + Water + Oxidized thioredoxin  (cytosol)
   Genes: ERR1203976.contigs.RAST.CDS.1776 and ERR1203976.contigs.RAST.CDS.1774 and ERR1203976.contigs.RAST.CDS.1775

33. ribonucleoside-triphosphate reductase (ATP), EC 1.17.4.2
   ATP + Reduced thioredoxin -> dATP + Water + Oxidized thioredoxin  (cytosol)
   Genes: ERR1203976.contigs.RAST.CDS.207

34. ribonucleoside-triphosphate reductase (GTP), EC 1.17.4.2
   GTP + Reduced thioredoxin -> dGTP + Water + Oxidized thioredoxin  (cytosol)
   Genes: ERR1203976.contigs.RAST.CDS.207

35. Thymidylate Synthase, EC 2.1.1.45
   dUMP + 5,10-Methylenetetrahydrofolate -> 7,8-Dihydrofolate + dTMP  (cytosol)
   Genes: ERR1203976.contigs.RAST.CDS.848

36. DTMP Kinase, EC 2.7.4.12, 2.7.4.13, 2.7.4.9
   ATP + dTMP -> ADP + dTDP  (cytosol)
   Genes: ERR1203976.contigs.RAST.CDS.1096

37. Nucleoside-Diphosphate Kinase (ATP:dTDP), EC 2.7.4.6
   ATP + dTDP <-> ADP + dTTP  (cytosol)

38. UMP Kinase, EC 2.7.4.14, 2.7.4.22, 2.7.4.4
   ATP + UMP <-> ADP + UDP  (cytosol)

39. Xanthosine hydrolase, EC 3.2.2.8
   Water + xanthosine -> D-ribose + Xanthine  (cytosol)
   Genes: ERR1203976.contigs.RAST.CDS.1327 or ERR1203976.contigs.RAST.CDS.475 or ERR1203976.contigs.RAST.CDS.711

Subsystem: Nucleotide interconversion